OXCT2: predicted functional interactions
Reactome functional interaction network. Organism: Homo sapiens.

- OXCT2 has a predicted functional interaction (classifier score) with OXCT1 (0.89).